A KEGG organism pathway
Organism: Bordetella holmesii ATCC 51541 (Prokaryotes > Bacteria > Betaproteobacteria > Bordetella)
The steps and any description are KEGG's general ones. This genome's genes are matched to them by orthology.

Reactions
Toluene => Benzyl alcohol. Benzyl alcohol + 2 Oxidized ferredoxin + H2O <=> Toluene + Oxygen + 2 Reduced ferredoxin + 2 H+ (R02550, EC 1.14.13.-). Catalysed by toluene monooxygenase system protein A: tmoA (D560_1531); toluene monooxygenase system protein B: D560_1530; toluene monooxygenase system ferredoxin subunit: D560_1527; toluene monooxygenase system protein D: D560_1529; toluene monooxygenase system protein E: touE (D560_1528).
Toluene => 3-Cresol. Toluene + Oxygen + NADPH + H+ <=> 3-Cresol + NADP+ + H2O (R03562, EC 1.14.13.-). Catalysed by toluene monooxygenase system protein A: tmoA; toluene monooxygenase system protein B: D560_1530; toluene monooxygenase system ferredoxin subunit: D560_1527; toluene monooxygenase system protein D: D560_1529; toluene monooxygenase system protein E: touE.
Toluene => 4-Cresol. Toluene + NADH + H+ + Oxygen <=> 4-Cresol + NAD+ + H2O (R05666, EC 1.14.13.236). Catalysed by toluene monooxygenase system protein A: tmoA; toluene monooxygenase system protein B: D560_1530; toluene monooxygenase system ferredoxin subunit: D560_1527; toluene monooxygenase system protein D: D560_1529; toluene monooxygenase system protein E: touE.
4-Methylcatechol => 3-Methyl-cis,cis-hexadienedioate. 4-Methylcatechol + Oxygen <=> 3-Methyl-cis,cis-hexadienedioate (R05299, EC 1.13.11.1). Catalysed by catechol 1,2-dioxygenase: catA (D560_1119).
3-Methyl-cis,cis-hexadienedioate => 4-Methylmuconolactone. 4-Methylmuconolactone <=> 3-Methyl-cis,cis-hexadienedioate (R05300, EC 5.5.1.1). Catalysed by muconate cycloisomerase: catB (D560_1118).
3-Methyl-cis,cis-hexadienedioate <=> 3-Methylmuconolactone (R09229, EC 5.5.1.1). Catalysed by muconate cycloisomerase: catB.
3-Chloro-2-methyldienelactone => 3-Chloro-2-methylmaleylacetate. 3-Chloro-2-methyldienelactone + H2O <=> 3-Chloro-2-methylmaleylacetate (R09220, EC 3.1.1.45). Catalysed by carboxymethylenebutenolidase: D560_2890, D560_0746.
2-Chloro-5-methyl-cis-dienelactone => 2-Chloro-5-methylmaleylacetate. 2-Chloro-5-methyl-cis-dienelactone + H2O <=> 2-Chloro-5-methylmaleylacetate (R09222, EC 3.1.1.45). Catalysed by carboxymethylenebutenolidase: D560_2890, D560_0746.
2-Chloro-5-methylmaleylacetate => 5-Methylmaleylacetate. 2-Chloro-5-methylmaleylacetate + NADH + H+ <=> 5-Methylmaleylacetate + NAD+ + Hydrochloric acid (R09223, EC 1.3.1.32). Catalysed by maleylacetate reductase: tfdF (D560_0365).
5-Methylmaleylacetate => 2-Methyl-3-oxoadipate. 5-Methylmaleylacetate + NADH + H+ <=> 2-Methyl-3-oxoadipate + NAD+ (R09224, EC 1.3.1.32). Catalysed by maleylacetate reductase: tfdF.

Name of this pathway: Toluene degradation - Bordetella holmesii ATCC 51541
KEGG pathway bho00623
Class: Metabolism > Xenobiotics biodegradation and metabolism
